Organism: Kerstersia gyiorum. Proteins placed by automatic annotation (unreviewed entries).

Sub-pathway: acetyl-CoA from acetate
Step 1 of 2: acetate kinase (EC 2.7.2.1). Genes: ackA (AAV32_07690, A0A171KTH5)
  acetate + ATP = acetyl phosphate + ADP [RHEA:11352]

Pathway: acetyl-CoA biosynthesis (metabolic intermediate biosynthesis) in Kerstersia gyiorum.
